AMP biosynthesis via de novo pathway in Geospiza fortis

Class: Purine metabolism. Proteins placed by automatic annotation (unreviewed entries).

Sub-pathway: AMP from IMP
Step 1 of 2: adenylosuccinate synthase (EC 6.3.4.4). Genes: ADSS2 (A0A6I9Z6U3), LOC102038614 (A0A8N5F5R0)
  IMP + L-aspartate + GTP = N(6)-(1,2-dicarboxyethyl)-AMP + GDP + phosphate + 2 H(+) [RHEA:15753]
Step 2 of 2: adenylosuccinate lyase (EC 4.3.2.2). Genes: ADSL (A0A6I9HJB5)
  (2S)-2-[5-amino-1-(5-phospho-beta-D-ribosyl)imidazole-4-carboxamido]succinate = 5-amino-1-(5-phospho-beta-D-ribosyl)imidazole-4-carboxamide + fumarate [RHEA:23920]
  N(6)-(1,2-dicarboxyethyl)-AMP = fumarate + AMP [RHEA:16853]
